Mitophagy - animal - Haliotis rufescens (red abalone)
KEGG pathway hrf04137
Organism: Haliotis rufescens (red abalone) (Eukaryotes > Animals > other Protostomes > Mollusks)
Genes are placed on KEGG's reference pathway by orthology. The organism may not use every step.
Class: Cellular Processes > Transport and catabolism

[Interactions and regulation (reference wiring, genes placed by orthology)]
* 124112222 [AMFR] activates the complex of 124117181 [RP-L40e]/124118611 [RP-S27Ae]/124134394 [UBB_C] + 124122499 [MFN2] group (124122499 [MFN2], 124142734 [RHOT1], 124122054 [FKBP8], 124115263 [TOM70]) by ubiquitination.
* 124153097 [SMURF] activates the complex of 124117181 [RP-L40e]/124118611 [RP-S27Ae]/124134394 [UBB_C] + 124122499 [MFN2] group by ubiquitination.
* 124143458 [TRAF2] activates the complex of 124117181 [RP-L40e]/124118611 [RP-S27Ae]/124134394 [UBB_C] + 124122499 [MFN2] group by ubiquitination.
* 124138113 [MARCH5] activates the complex of 124117181 [RP-L40e]/124118611 [RP-S27Ae]/124134394 [UBB_C] + 124122499 [MFN2] group by ubiquitination.
* 124126868 [AMBRA1] activates 124111198 [PINK1] and 124146150 [HUWE1].
* 124146150 [HUWE1] activates the complex of 124117181 [RP-L40e]/124118611 [RP-S27Ae]/124134394 [UBB_C] + 124122499 [MFN2] group by ubiquitination.
* The complex of 124111198 [PINK1] + 124132920 [TOM40] + 124115263 [TOM70] + 124134887 [TOM20] activates 124143159 [SIAH1], 124118913 [ARIH1] and 124149522 [BECN].
* The complex of 124111198 [PINK1] + 124132920 [TOM40] + 124115263 [TOM70] + 124134887 [TOM20] activates 124140371 [PARK2] by phosphorylation.
* 124118913 [ARIH1] activates the complex of 124117181 [RP-L40e]/124118611 [RP-S27Ae]/124134394 [UBB_C] + 124122499 [MFN2] group by ubiquitination.
* 124143159 [SIAH1] activates the complex of 124117181 [RP-L40e]/124118611 [RP-S27Ae]/124134394 [UBB_C] + 124122499 [MFN2] group by ubiquitination.
* 124140371 [PARK2] activates the complex of 124117181 [RP-L40e]/124118611 [RP-S27Ae]/124134394 [UBB_C] + 124122499 [MFN2] group by ubiquitination.
* 124140371 [PARK2] inhibits 124122499 [MFN2].
* 124122499 [MFN2] binds 124116382 [OPA1].
* 124151885 [MUL1] activates the complex of 124117181 [RP-L40e]/124118611 [RP-S27Ae]/124134394 [UBB_C] + 124122499 [MFN2] group by ubiquitination.
* 124120668 [TBK1] group (124120668 [TBK1], 124121979 [TBK1], 124122574 [TBK1], 124135613 [TBK1], 124136281 [TBK1]) activates 124146022 [SQSTM1] group (124146022 [SQSTM1], 124149571 [SQSTM1], 124149577 [SQSTM1], 124149595 [SQSTM1], 124149601 [SQSTM1]) and 124143039 [CALCOCO2] by phosphorylation.
* 124143039 [CALCOCO2] binds 124139108 [GABARAP] group (124139108 [GABARAP], 124147270 [GABARAP], 124119194 [MAP1LC], 124148529 [MAP1LC]).
* 124146022 [SQSTM1] group binds 124139108 [GABARAP] group.
* 124127405 [USP8] activates 124140371 [PARK2].
* 124113929 [USP15] inhibits 124122499 [MFN2] group.
* 124122499 [MFN2] group binds 124152899 [TAX1BP1], 124146022 [SQSTM1] group, 124143039 [CALCOCO2] and 124112297 [NBR1].
* 124152899 [TAX1BP1] binds 124139108 [GABARAP] group.
* 124112297 [NBR1] binds 124139108 [GABARAP] group.
* 124145744 [USP30] inhibits 124122499 [MFN2] group.
* 124121452 [CSNK2A]/124149069 [CSNK2B] inhibits 124151395 [FUNDC1] by phosphorylation.
* 124151395 [FUNDC1] binds 124139108 [GABARAP] group.
* 124114468 [SRC]/124114472 [SRC]/124114474 [SRC] inhibits 124151395 [FUNDC1] by phosphorylation.
* 124132005 [PGAM5]/124132007 [PGAM5]/125380123 [PGAM5] inhibits 124151395 [FUNDC1] by dephosphorylation.
* 124149151 [BNIP3] binds 124139108 [GABARAP] group.
* 124141303 [EIF2AK3]/125378215 [EIF2AK3] activates 124142176 [EIF2S1] by phosphorylation.
* 124142176 [EIF2S1] activates 124110830 [ATF4].
* 124110830 [ATF4] induces expression of 124140371 [PARK2].
* 124111437 [KRAS]/124117886 [MRAS]/124111122 [RRAS2] indirectly activates 124151108 [HIF1A].
* 124151108 [HIF1A] induces expression of 124149151 [BNIP3].
* 124138176 [JNK] activates 124111118 [JUN] by phosphorylation.
* 124144668 [RELA] represses expression of 124149151 [BNIP3].
* 124126326 [BCL2L13] binds 124139108 [GABARAP] group.
* 124122054 [FKBP8] binds 124139108 [GABARAP] group.
* 124151885 [MUL1] binds 124139108 [GABARAP] group.
* 124140569 [SAM50] binds 124139108 [GABARAP] group.
* 124128034 [PHB2] binds 124139108 [GABARAP] group.
* 125380102 [RABGEF1] activates 124134696 [RAB5B] group (124134696 [RAB5B], 124134697 [RAB5B], 124134698 [RAB5B], 124134700 [RAB5C]).
* The complex of 124133045 [MON1] + 124144585 [CCZ1] activates 124144231 [RAB7A].
* 124140371 [PARK2] indirectly activates 124140115 [MITF].
* 124117026 [FIS1] activates 124117915 [TBC1D15]/124116307 [TBC1D17].
* 124117915 [TBC1D15]/124116307 [TBC1D17] activates 124144231 [RAB7A].

[Genes]
* 124117181: ubiquitin-large subunit ribosomal protein L40e [K02927]
* 124118611: ubiquitin-40S ribosomal protein S27a [K02977]
* 124121452: casein kinase II subunit alpha isoform X1 [K03097; EC 2.7.11.1]
* 124149069: casein kinase II subunit beta [K03115]
* 124143458: TNF receptor-associated factor 2-like isoform X1 [K03173; EC 2.3.2.27]
* 124142176: eukaryotic translation initiation factor 2 subunit 1-like [K03237]
* 124110830: cyclic AMP-dependent transcription factor ATF-4 [K04374]
* 124138176: stress-activated protein kinase JNK-like isoform X1 [K04440; EC 2.7.11.24]
* 124111118: transcription factor AP-1 [K04448]
* 124143159: E3 ubiquitin-protein ligase SIAH1-like isoform X1 [K04506; EC 2.3.2.27]
* 124140371: E3 ubiquitin-protein ligase parkin-like isoform X1 [K04556; EC 2.3.2.31]
* 124153097: E3 ubiquitin-protein ligase SMURF2-like isoform X1 [K04678; EC 2.3.2.26]
* 124144668: transcription factor p65 [K04735]
* 124120668: serine/threonine-protein kinase TBK1-like [K05410; EC 2.7.11.10]
* 124121979: serine/threonine-protein kinase TBK1-like [K05410; EC 2.7.11.10]
* 124122574: inhibitor of nuclear factor kappa-B kinase subunit epsilon-like [K05410; EC 2.7.11.10]
* 124135613: serine/threonine-protein kinase TBK1-like isoform X1 [K05410; EC 2.7.11.10]
* 124136281: serine/threonine-protein kinase TBK1-like [K05410; EC 2.7.11.10]
* 124111198: serine/threonine-protein kinase Pink1, mitochondrial-like [K05688; EC 2.7.11.1]
* 124114468: tyrosine-protein kinase SRK2-like [K05704; EC 2.7.10.2]
* 124114472: proto-oncogene tyrosine-protein kinase Src-like [K05704; EC 2.7.10.2]
* 124114474: tyrosine-protein kinase STK-like [K05704; EC 2.7.10.2]
* 124122499: mitofusin-2-like isoform X1 [K06030; EC 3.6.5.-]
* 124140569: sorting and assembly machinery component 50 homolog [K07277]
* 124111437: GTPase HRas [K07827]
* 124111122: ras-related protein R-Ras2-like [K07830]
* 124117886: ras-related protein M-Ras-like [K07831]
* 124142734: mitochondrial Rho GTPase 1 [K07870; EC 3.6.5.-]
* 124134696: ras-related protein Rab-5C-like [K07888, K07889]
* 124134697: ras-related protein Rab-5B-like isoform X1 [K07888]
* 124134698: GTP-binding protein ryh1-like [K07888]
* 124134700: ras-related protein RABF1-like [K07889]
* 124144231: ras-related protein Rab-7a [K07897; EC 3.6.5.2]
* 124151108: hypoxia-inducible factor 1 alpha [K08268]
* 124149522: beclin-1-like [K08334]
* 124139108: gamma-aminobutyric acid receptor-associated protein [K08341]
* 124147270: gamma-aminobutyric acid receptor-associated protein-like 2 [K08341]
* 124134394: polyubiquitin-C [K08770]
* 124141303: eukaryotic translation initiation factor 2-alpha kinase 3-like [K08860; EC 2.7.11.1]
* 125378215: eukaryotic translation initiation factor 2-alpha kinase 3-like [K08860; EC 2.7.11.1]
* 124147655: forkhead box protein O3 [K09408]
* 124140115: microphthalmia-associated transcription factor [K09455]
* 124122054: peptidyl-prolyl cis-trans isomerase FKBP8-like [K09574; EC 5.2.1.8]
* 124119194: microtubule-associated proteins 1A/1B light chain 3C-like [K10435]
* 124148529: microtubule-associated proteins 1A/1B light chain 3B-like [K10435]
* 124146150: E3 ubiquitin-protein ligase HUWE1-like isoform X1 [K10592; EC 2.3.2.26]
* 124112222: E3 ubiquitin-protein ligase AMFR-like isoform X1 [K10636; EC 2.3.2.36]
* 124138113: E3 ubiquitin-protein ligase MARCHF5-like isoform X2 [K10660; EC 2.3.2.27]
* 124132920: mitochondrial import receptor subunit TOM40 homolog 1-like [K11518]
* 124127405: ubiquitin carboxyl-terminal hydrolase 8-like [K11839; EC 3.4.19.12]
* 124145744: ubiquitin carboxyl-terminal hydrolase 30-like [K11851; EC 3.4.19.12]
* 124118913: E3 ubiquitin-protein ligase arih1-like [K11968; EC 2.3.2.31]
* 124113093: transitional endoplasmic reticulum ATPase isoform X1 [K13525]
* 124146022: sequestosome-1-like [K14381]
* 124149571: uncharacterized protein LOC124149571 isoform X1 [K14381]
* 124149577: uncharacterized protein LOC124149577 [K14381]
* 124149595: uncharacterized protein LOC124149595 [K14381]
* 124149601: uncharacterized protein LOC124149601 isoform X1 [K14381]
* 124149151: BCL2/adenovirus E1B 19 kDa protein-interacting protein 3-like [K15464]
* 124126326: Bcl-2-like protein 13 [K15485]
* 124132005: serine/threonine-protein phosphatase PGAM5, mitochondrial-like [K15637; EC 3.1.3.16]
* 124132007: serine/threonine-protein phosphatase PGAM5, mitochondrial-like isoform X1 [K15637; EC 3.1.3.16]
* 125380123: serine/threonine-protein phosphatase PGAM5, mitochondrial-like isoform X1 [K15637; EC 3.1.3.16]
* 124151885: mitochondrial ubiquitin ligase activator of NFKB 1-like [K15688; EC 2.3.2.27]
* 124116382: dynamin-like 120 kDa protein, mitochondrial isoform X1 [K17079; EC 3.6.5.5]
* 124128034: prohibitin-2-like [K17081]
* 124115263: mitochondrial import receptor subunit TOM70-like [K17768]
* 124134887: mitochondrial import receptor subunit TOM20 homolog [K17770]
* 124122155: autophagy-related protein 9A-like [K17907]
* 124117026: mitochondrial fission 1 protein [K17969]
* 124126868: activating molecule in BECN1-regulated autophagy protein 1A-like isoform X1 [K17985]
* 124151395: FUN14 domain-containing protein 1-like [K17986]
* 124112297: next to BRCA1 gene 1 protein-like [K17987]
* 124116307: TBC1 domain family member 15-like [K19945]
* 125380102: rab5 GDP/GTP exchange factor-like [K20131]
* 124117915: TBC1 domain family member 17-like isoform X1 [K20168]
* 124133045: vacuolar fusion protein MON1 homolog A-like [K20195]
* 124113929: ubiquitin carboxyl-terminal hydrolase 15-like isoform X1 [K21343; EC 3.4.19.12]
* 124152899: tax1-binding protein 1 homolog [K21347]
* 124143039: tax1-binding protein 1 homolog A-like [K21348]
* 124144585: vacuolar fusion protein CCZ1 homolog [K27045]
